A KEGG organism pathway
Organism: Brucella suis 1330 (Prokaryotes > Bacteria > Alphaproteobacteria > Brucella)
Derived from the reference map by orthology, which does not show that the pathway is active here.

Interactions and regulation (reference wiring, genes placed by orthology)
* Key: -> activation, -| inhibition, => induced expression, =| repressed expression, --- binding, -+- dissociation, ..> indirect effect, -/- lost interaction, ... state change.
* BR1975 [MMAB] -> Cob(II)alamin (binding/association)
* Cobamide coenzyme -> bhbA

Genes
* BR1975: ATP:cob(I)alamin adenosyltransferase, putative [K00798; EC 2.5.1.17]
* bhbA (BR1190): methylmalonyl-CoA mutase [K01847; EC 5.4.99.2]
* metH (BR0188): 5-methyltetrahydrofolate--homocysteine methyltransferase [K00548; EC 2.1.1.13]

This pathway is Cobalamin transport and metabolism - Brucella suis 1330.
KEGG pathway bms04980
Class: Organismal Systems > Digestive system
